Drug metabolism - other enzymes in unclassified Bacteroides (metagenomic species pangenome msp_0102)
Subsystem of Gut microbiome atlas model msp_0102, a genome-scale metabolic model of unclassified Bacteroides (metagenomic species pangenome msp_0102). It holds 12 reactions.
The model file names no subsystems; reactions are grouped by the subsystem or pathway that their identifiers have in BiGG, VMH, KEGG or MetaCyc, so a group may be only a fragment of its pathway.

1. 5'-deoxy-5-fluorocytidine aminohydrolase (rxn11749), EC 3.5.4.5
   NH3 + Doxifluridine → H2O + H+ + 5'-Deoxy-5-fluorocytidine  (cytosol)

2. alpha-fluoro-beta-ureidopropionic acid amidohydrolase (rxn11756), EC 3.5.1.6
   H2O + 2 H+ + 2-Fluoro-3-ureidopropionic acid → CO2 + NH3 + alpha-Fluoro-beta-alanine  (cytosol)

3. 5-fluorouridine:phosphate alpha-D-ribosyltransferase (rxn11757), EC 2.4.2.3
   Ribose 1-phosphate + 5-FU ⇌ Phosphate + H+ + 5-Fluorouridine  (cytosol)

4. ATP:5-fluorouridine 5'-phosphotransferase (rxn11760), EC 2.7.1.48
   ATP + 5-Fluorouridine ⇌ ADP + 5-Fluorouridine monophosphate  (cytosol)

5. 5-fluorouridine monophosphate:diphosphate (rxn11759), EC 2.4.2.10
   PRPP + 5-FU → PPi + 5-Fluorouridine monophosphate  (cytosol)

6. ATP:5-fluorodeoxyuridine 5'-phosphotransferase (rxn11761), EC 2.7.1.21
   ATP + Floxuridine → ADP + 5-Fluorodeoxyuridine monophosphate  (cytosol)

7. 6-thioinosine 5'-monophosphate:diphosphate (rxn11765), EC 2.4.2.8
   PRPP + Mercaptopurine ⇌ PPi + 6-Thioinosine 5'-monophosphate  (cytosol)

8. 6-thioinosine 5'-monophosphate:NAD+ oxidoreductase (rxn11768), EC 1.1.1.205
   H2O + NAD + 6-Thioinosine 5'-monophosphate ⇌ NADH + H+ + 6-Thioxanthine 5'-monophosphate  (cytosol)

9. 6-methylthiopurine 5'-monophosphate ribonucleotide:diphosphate (rxn11766), EC 2.4.2.8
   PRPP + 6-Methylmercaptopurine → PPi + 6-Methylthioinosine-5'-monophosphate  (cytosol)

10. 6-thioguanosine monophosphate:diphosphate (rxn11773), EC 2.4.2.8
   PRPP + Thioguanine ⇌ PPi + 6-Thioguanosine monophosphate  (cytosol)

11. 6-thioxanthine 5'-monophosphate:L-glutamine amido-ligase (rxn11772), EC 6.3.5.2
   PPi + AMP + L-Glutamate + H+ + 6-Thioguanosine monophosphate → H2O + ATP + L-Glutamine + 6-Thioxanthine 5'-monophosphate  (cytosol)

12. SN38 glucuronide glucuronosohydrolase (rxn11788), EC 3.2.1.31
   H2O + SN-38G → Glucuronate + SN-38  (cytosol)